One subsystem of EMBL GEMs Mycobacterium europaeum CSUR P1344, a genome-scale metabolic model of Mycobacterium europaeum CSUR P1344: 3 reactions and 3 genes.
The model file names no subsystems; reactions are grouped by the subsystem or pathway that their identifiers have in BiGG, VMH, KEGG or MetaCyc, so a group may be only a fragment of its pathway.

1. ACP1 FMN, EC 3.1.3.2
   FMN + H2O => Phosphate + Riboflavin  (cytosol)
   Genes: WP_090423396.1

2. GTP cyclohydrolase II
   GTP + 3 H2O => Formate + 2 H+ + Diphosphate + 2 5 Diamino 6 hydroxy 4 5 phosphoribosylamino pyrimidine  (cytosol)
   Genes: WP_085238706.1

3. Diaminohydroxyphosphoribosylaminopyrimidine deaminase
   H+ + H2O + 2 5 Diamino 6 hydroxy 4 5 phosphoribosylamino pyrimidine => 5-Amino-6-(5'-phosphoribosylamino)uracil + Ammonium  (cytosol)
   Genes: WP_090423200.1

Genes: WP_090423396.1, WP_090423200.1, WP_085238706.1

Subsystem: Riboflavin metabolism